Dolichyl-diphosphooligosaccharide biosynthesis

Organism: Digitaria exilis
Source: Plant Reactome R-DEX-1119573; GO: oligosaccharide biosynthetic process (GO:0009312)

Inferred computationally, by protein orthology, from the curated rice pathway; names of forms and residue numbers follow that pathway's proteins.

Part of: Carbohydrate metabolism

Steps, following the curated links (steps without a link are placed after those that make their inputs):

(1) (mannosyl)8-(N-acetylglucosaminyl)2-diphosphodolichol+dolichyl beta-D-mannosyl phosphate->(mannosyl)9-(N-acetylglucosaminyl)2-diphosphodolichol+dolichyl-phosphate
(mannosyl)8-(N-acetylglucosaminyl)2-diphosphodolichol + dolichyl beta-D-mannosyl phosphate => (mannosyl)9-(N-acetylglucosaminyl)2-diphosphodolichol + dolichyl-phosphate
Location: cytosol
Catalyst: Mannosyltransferase II
Where:
  Mannosyltransferase II = any of Dexi2A01G0011940, DexiUA01G0020840
Followed by: step 2

(2) (mannosyl)9-(N-acetylglucosaminyl)2-diphosphodolichol+dolichyl beta-D-glucosyl phosphate->glucosyl-(mannosyl)9-(N-acetylglucosaminyl)2-diphosphodolichol+dolichyl-phosphate
(mannosyl)9-(N-acetylglucosaminyl)2-diphosphodolichol + DbGP => glucosyl-(mannosyl)9-(N-acetylglucosaminyl)2-diphosphodolichol + dolichyl-phosphate
Location: cytosol
Catalyst: Homologues of CSLA6 - cellulose synthase-like family A; mannan synthase (LOC_OS02G51060.1)
Where:
  DbGP = dolichyl beta-D-glucosyl phosphate
  Homologues of CSLA6 - cellulose synthase-like family A; mannan synthase (LOC_OS02G51060.1) = any of Dexi1A01G0029350, Dexi1B01G0026120
Followed by: step 3

(3) glucosyl-(mannosyl)9-(N-acetylglucosaminyl)2-diphosphodolichol+dolichyl beta-D-glucosyl phosphate->(glucosyl)2(mannosyl)9-(N-acetylglucosaminyl)2-diphosphodolichol+dolichyl-phosphate
glucosyl-(mannosyl)9-(N-acetylglucosaminyl)2-diphosphodolichol + DbGP => (glucosyl)2(mannosyl)9-(N-acetylglucosaminyl)2-diphosphodolichol + dolichyl-phosphate
Location: cytosol
Catalyst: Homologues of CSLA6 - cellulose synthase-like family A; mannan synthase (LOC_OS02G51060.1)

(4) mannosyl-(N-acetylglucosaminyl)2-diphosphodolichol+GDP-D-mannose->(mannosyl)2-(N-acetylglucosaminyl)2-diphosphodolichol+GDP
mannosyl-(N-acetylglucosaminyl)2-diphosphodolichol + GDP-Man => (mannosyl)2-(N-acetylglucosaminyl)2-diphosphodolichol + GDP
Location: cytosol
Catalyst: Mannosyltransferase II, GDP-Man:Man(1)GlcNAc(2)-PP-Dol alpha-1,3-mannosyltransferase activity (EC 2.4.1.132)
Where:
  GDP-Man = GDP-alpha-D-mannose(2-)
Followed by: step 5

(5) (mannosyl)2-(N-acetylglucosaminyl)2-diphosphodolichol+GDP-D-mannose->(mannosyl)3-(N-acetylglucosaminyl)2-diphosphodolichol+GDP
(mannosyl)2-(N-acetylglucosaminyl)2-diphosphodolichol + GDP-Man => (mannosyl)3-(N-acetylglucosaminyl)2-diphosphodolichol + GDP
Location: cytosol
Catalyst: Mannosyltransferase II

(6) (mannosyl)6-(N-acetylglucosaminyl)2-diphosphodolichol+dolichyl beta-D-mannosyl phosphate->(mannosyl)7-(N-acetylglucosaminyl)2-diphosphodolichol+dolichyl-phosphate
(mannosyl)6-(N-acetylglucosaminyl)2-diphosphodolichol + dolichyl beta-D-mannosyl phosphate => (mannosyl)7-(N-acetylglucosaminyl)2-diphosphodolichol + dolichyl-phosphate
Location: cytosol
Catalyst: Mannosyltransferase II

Genes (4): Dexi1A01G0029350, Dexi1B01G0026120, Dexi2A01G0011940, DexiUA01G0020840